A KEGG organism pathway
Organism: Serpentinimonas maccroryi (Prokaryotes > Bacteria > Betaproteobacteria > Serpentinimonas)
The steps and any description are KEGG's general ones. This genome's genes are matched to them by orthology.

Genes
  ddl (SMCB_2020): D-alanine-D-alanine ligase and related ATP-grasp enzyme [K01921; EC 6.3.2.4]
  SMCB_2155: alanine racemase [K01775; EC 5.1.1.1]
  SMCB_2026: UDP-N-acetylmuramyl pentapeptide synthase [K01929; EC 6.3.2.10]
  mraY (SMCB_2025): UDP-N-acetylmuramyl pentapeptide phosphotransferase/UDP-N-acetylglucosamine-1-phosphate transferase [K01000; EC 2.7.8.13]
  SMCB_2022: UDP-N-acetylglucosamine:LPS N-acetylglucosamine transferase [K02563; EC 2.4.1.227]

The pathway described above: Vancomycin resistance - Serpentinimonas maccroryi
KEGG pathway cbab01502
Class: Human Diseases > Drug resistance: antimicrobial
